Organism: Mus musculus (translated from human by orthology)

Regulation collected from pathway and interaction resources:
1. Cdk1 (Cyclin-dependent kinase 1) acts on [this gene product] [HPRD, HPRD-phos, PhosphoPoint, PhosphoSite, SIGNOR, iPTMnet, phosphoELM; PMID 1406653, 18669648, 18767875, 20068231]
2. Prkaca (cAMP-dependent protein kinase catalytic subunit alpha) acts on [this gene product] [HPRD, HPRD-phos, PhosphoPoint, PhosphoSite, SIGNOR, iPTMnet, phosphoELM; PMID 1406653, 18669648, 19218462]
3. Plk1 (Serine/threonine-protein kinase PLK1) inhibits [this gene product] [PhosphoSite, RLIMS-P, SIGNOR, iPTMnet; PMID 14660640, 25329897]
4. Btrc (F-box/WD repeat-containing protein 1A) inhibits [this gene product] [SIGNOR; PMID 25329897]
5. Gsk3b (Glycogen synthase kinase-3 beta) acts on [this gene product] [PhosphoNetworks, PhosphoPoint, PhosphoSite, phosphoELM; PMID 14660640]
6. Signalling regulators without a cited paper, each acts on [this gene product]: Egfr [PhosphoPoint]; Prkx [HPRD, PhosphoSite, phosphoELM]
7. Signalling regulators without a cited paper, each activates [this gene product]: Gnai1 [Cui2007, Wang]
8. Esr1 (Estrogen receptor) regulates transcription of [this gene product] [HTRIdb, PAZAR, ReMap, DoRothEA confidence B; PMID 18414489]
9. Esr2 (Estrogen receptor beta) regulates transcription of [this gene product] [PAZAR; PMID 21235772]
10. Phosphorylation at Ser484 by Cdk1 [HPRD, KEA, PhosphoSite, SIGNOR, phosphoELM; PMID 1406653, 18669648, 18767875, 20068231]
11. Phosphorylation at Ser490 by Prkaca [HPRD, KEA, PhosphoSite, SIGNOR; PMID 1406653]
12. Phosphorylation at Ser499 by Prkaca [HPRD, KEA, PhosphoSite, SIGNOR, phosphoELM; PMID 1406653, 18669648]
13. Phosphorylation at Ser525 by Gsk3b [KEA, PhosphoNetworks, phosphoELM; PMID 14660640]; Plk1 [PhosphoSite, RLIMS-P, SIGNOR; PMID 25329897]
14. Phosphorylation at Ser548 by Cdk1 [HPRD, PhosphoSite, phosphoELM]
15. Phosphorylation at Ser554 by Prkaca [HPRD, PhosphoSite, phosphoELM]; Prkx [HPRD, PhosphoSite, phosphoELM]
16. Phosphorylation at Ser563 by Prkaca [HPRD, KEA, PhosphoSite, SIGNOR, phosphoELM; PMID 1406653, 18669648]; Prkx [HPRD, PhosphoSite, phosphoELM]
17. Phosphorylation at Ser589 by Gsk3b [PhosphoSite, phosphoELM]
18. Binding partners, no direction known: Mex3b [HPRD, SPIKE; PMID 16169070]; Pfn2 [HPRD, SPIKE; PMID 16169070]; [this gene product] [HINT, HPRD; PMID 15141215, 18309292]

Target: Rap1gap
Identifier: A2ALS5
Protein name: Rap1 GTPase-activating protein 1